Organism: Sterrhoptilus dennistouni. Proteins placed by automatic annotation (unreviewed entries).

Sub-pathway: glutathione from L-cysteine and L-glutamate
Step 1 of 2: glutamate--cysteine ligase (EC 6.3.2.2). Genes: Gclc (STEDEN_R07663, A0A7K9RVP6)
  L-cysteine + L-glutamate + ATP = gamma-L-glutamyl-L-cysteine + ADP + phosphate + H(+) [RHEA:13285]

Not placed at a step:
Other members. Genes: Gclm (STEDEN_R01633, A0A7K9SA02)

Pathway: glutathione biosynthesis (sulfur metabolism) in Sterrhoptilus dennistouni.
